Galactose metabolism in Acinetobacter baumannii AB0057

Class: Carbohydrate metabolism. Proteins placed by automatic annotation (unreviewed entries).

Member: UDP-glucose 4-epimerase (EC 5.1.3.2). Genes: gne3 (AB57_06135, A0A7U3Y3S0), gne1 (AB57_06165, A0A7U4DF59)
  UDP-alpha-D-glucose = UDP-alpha-D-galactose [RHEA:22168]
